One subsystem of EMBL GEMs Simiduia agarivorans SA1 DSM 21679, a genome-scale metabolic model of Simiduia agarivorans SA1 DSM 21679: 24 reactions and 2 genes.
The model file names no subsystems; reactions are grouped by the subsystem or pathway that their identifiers have in BiGG, VMH, KEGG or MetaCyc, so a group may be only a fragment of its pathway.

reaction | equation | compartment | EC | gene rule | PMID
3 Hydroxyacyl ACPCoA Transacylase | (R)-3-Hydroxydecanoyl-[acyl-carrier protein] + CoA <-> Acyl carrier protein + (R)-Hydroxydecanoyl-CoA | cytosol | - | - | -
3 Hydroxyacyl ACPCoA Transacylase | (R)-3-Hydroxydodecanoyl-[acyl-carrier protein] + CoA <-> Acyl carrier protein + (R)-3-Hydroxydodecanoyl-CoA | cytosol | - | - | -
3 Hydroxyacyl ACPCoA Transacylase | (R)-3-Hydroxytetradecanoyl-[acyl-carrier protein] + CoA <-> Acyl carrier protein + (R)-3-hydroxytetradecanoyl-coa | cytosol | - | - | -
3 Hydroxyacyl ACPCoA Transacylase | (R)-3-Hydroxyhexanoyl-[acyl-carrier protein] + CoA <-> Acyl carrier protein + (R)-Hydroxyhexanoyl-CoA | cytosol | - | - | -
3 Hydroxyacyl ACPCoA Transacylase | (R)-3-Hydroxyoctanoyl-[acyl-carrier protein] + CoA <-> Acyl carrier protein + (R)-Hydroxyoctanoyl-CoA | cytosol | - | - | -
PHAPC80 | (R)-Hydroxyoctanoyl-CoA + Medium-chain length Polyhydroxyalkanoate growing. -> CoA + C8:0-Medium-chain length Polyhydroxyalkanoate. | cytosol | - | WP_016389660.1 | -
DPHAPC80 | CoA + C8:0-Medium-chain length Polyhydroxyalkanoate. -> (R)-Hydroxyoctanoyl-CoA + Medium-chain length Polyhydroxyalkanoate growing. | cytosol | - | - | -
3R  3 Hydroxyacyl CoANADP oxidoreductase | 3-Oxooctanoyl-CoA + H+ + NADPH <-> NADP+ + (R)-Hydroxyoctanoyl-CoA | cytosol | 1.1.1.36 | WP_037432978.1 | -
PHAPC100 | (R)-Hydroxydecanoyl-CoA + Medium-chain length Polyhydroxyalkanoate growing. -> CoA + C10:0-Medium-chain length Polyhydroxyalkanoate. | cytosol | - | WP_016389660.1 | -
DPHAPC100 | CoA + C10:0-Medium-chain length Polyhydroxyalkanoate. -> (R)-Hydroxydecanoyl-CoA + Medium-chain length Polyhydroxyalkanoate growing. | cytosol | - | - | -
3R  3 Hydroxyacyl CoANADP oxidoreductase | 3-Oxodecanoyl-CoA + H+ + NADPH <-> NADP+ + (R)-Hydroxydecanoyl-CoA | cytosol | 1.1.1.36 | WP_037432978.1 | -
PHAPC120 | (R)-3-Hydroxydodecanoyl-CoA + Medium-chain length Polyhydroxyalkanoate growing. -> CoA + C12:0-Medium-chain length Polyhydroxyalkanoate. | cytosol | - | WP_016389660.1 | -
DPHAPC120 | CoA + C12:0-Medium-chain length Polyhydroxyalkanoate. -> (R)-3-Hydroxydodecanoyl-CoA + Medium-chain length Polyhydroxyalkanoate growing. | cytosol | - | - | -
R  Hydroxyacyl CoANADP oxidoreductase | 3-Oxododecanoyl-CoA + H+ + NADPH <-> NADP+ + (R)-3-Hydroxydodecanoyl-CoA | cytosol | - | WP_037432978.1 | -
PHAPC121 | (R)-Hydroxydodecanoyl-5-en-CoA + Medium-chain length Polyhydroxyalkanoate growing. -> CoA + C12:1-Medium-chain length Polyhydroxyalkanoate. | cytosol | - | WP_016389660.1 | -
DPHAPC121 | CoA + C12:1-Medium-chain length Polyhydroxyalkanoate. -> (R)-Hydroxydodecanoyl-5-en-CoA + Medium-chain length Polyhydroxyalkanoate growing. | cytosol | - | - | -
PHAPC140 | (R)-3-hydroxytetradecanoyl-coa + Medium-chain length Polyhydroxyalkanoate growing. -> CoA + C14:0-Medium-chain length Polyhydroxyalkanoate. | cytosol | - | WP_016389660.1 | -
DPHAPC140 | CoA + C14:0-Medium-chain length Polyhydroxyalkanoate. -> (R)-3-hydroxytetradecanoyl-coa + Medium-chain length Polyhydroxyalkanoate growing. | cytosol | - | - | -
3R  3 Hydroxyacyl CoANADP oxidoreductase | 3-Oxotetradecanoyl-CoA + H+ + NADPH <-> NADP+ + (R)-3-hydroxytetradecanoyl-coa | cytosol | 1.1.1.36 | WP_037432978.1 | -
PHAPC141 | (R)-3-hydroxy-cis-myristol-7-eoyl-CoA + Medium-chain length Polyhydroxyalkanoate growing. -> CoA + C14:1-Medium-chain length Polyhydroxyalkanoate. | cytosol | - | WP_016389660.1 | -
DPHAPC141 | CoA + C14:1-Medium-chain length Polyhydroxyalkanoate. -> (R)-3-hydroxy-cis-myristol-7-eoyl-CoA + Medium-chain length Polyhydroxyalkanoate growing. | cytosol | - | - | -
PHAPC60 | (R)-Hydroxyhexanoyl-CoA + Medium-chain length Polyhydroxyalkanoate growing. -> CoA + C6:0-Medium-chain length Polyhydroxyalkanoate | cytosol | - | WP_016389660.1 | -
DPHAPC60 | CoA + C6:0-Medium-chain length Polyhydroxyalkanoate -> (R)-Hydroxyhexanoyl-CoA + Medium-chain length Polyhydroxyalkanoate growing. | cytosol | - | - | -
3R  3 Hydroxyacyl CoANADP oxidoreductase | 3-Oxohexanoyl-CoA + H+ + NADPH <-> NADP+ + (R)-Hydroxyhexanoyl-CoA | cytosol | 1.1.1.36 | WP_037432978.1 | -

Genes: WP_016389660.1, WP_037432978.1

Subsystem: PHAs Metabolism